Tetrahydrofolate biosynthesis in Thauera linaloolentis 47Lol = DSM 12138

Class: Cofactor biosynthesis. Proteins placed by automatic annotation (unreviewed entries).

Sub-pathway: 7,8-dihydrofolate from 2-amino-4-hydroxy-6-hydroxymethyl-7,8-dihydropteridine diphosphate and 4-aminobenzoate
Step 2 of 2: tetrahydrofolate synthase (EC 6.3.2.17); dihydrofolate synthase (EC 6.3.2.12). Genes: C666_02820 (N6Y790)
  (6S)-5,6,7,8-tetrahydrofolyl-(gamma-L-Glu)(n) + L-glutamate + ATP = (6S)-5,6,7,8-tetrahydrofolyl-(gamma-L-Glu)(n+1) + ADP + phosphate + H(+) [RHEA:10580]
  7,8-dihydropteroate + L-glutamate + ATP = 7,8-dihydrofolate + ADP + phosphate + H(+) [RHEA:23584]
  10-formyltetrahydrofolyl-(gamma-L-Glu)(n) + L-glutamate + ATP = 10-formyltetrahydrofolyl-(gamma-L-Glu)(n+1) + ADP + phosphate + H(+) [RHEA:51904]
  (6R)-5,10-methylenetetrahydrofolyl-(gamma-L-Glu)(n) + L-glutamate + ATP = (6R)-5,10-methylenetetrahydrofolyl-(gamma-L-Glu)(n+1) + ADP + phosphate + H(+) [RHEA:51912]

Sub-pathway: 5,6,7,8-tetrahydrofolate from 7,8-dihydrofolate
Step 1 of 1: dihydrofolate reductase (EC 1.5.1.3). Genes: C666_04665 (N6Z5L5)
  (6S)-5,6,7,8-tetrahydrofolate + NADP(+) = 7,8-dihydrofolate + NADPH + H(+) [RHEA:15009]

Not placed at a step:
Other members. Genes: C666_12500 (N6YX87)
